RNA biosynthesis > RNA polymerase II-dependent transcription > transcription co-activation > SAGA complex > DUB histone deubiquitinating module > component UBP22
Chenopodium quinoa, MapMan bin assignment (PLAZA 5.0)

Identifier: 15.3.4.3.2.2
Parent bin: RNA biosynthesis > RNA polymerase II-dependent transcription > transcription co-activation > SAGA complex > DUB histone deubiquitinating module

Genes assigned to this bin (2):
- AUR62024790
- AUR62032431
